Organism: Chlamydomonas schloesseri. Proteins placed by automatic annotation (unreviewed entries).

Sub-pathway: acetoacetate from (S)-3-hydroxy-3-methylglutaryl-CoA
Step 1 of 1: hydroxymethylglutaryl-CoA lyase (EC 4.1.3.4). Genes: HYH02_003000 (A0A835WSB0)
  (3S)-3-hydroxy-3-methylglutaryl-CoA = acetoacetate + acetyl-CoA [RHEA:24404]

Pathway: (S)-3-hydroxy-3-methylglutaryl-CoA degradation (metabolic intermediate metabolism) in Chlamydomonas schloesseri.
